# Biotin metabolism - Gallus gallus (chicken)
KEGG pathway gga00780
Organism: Gallus gallus (chicken) (Eukaryotes > Animals > Birds > Galliformes)
Genes are placed on KEGG's reference pathway by orthology. The organism may not use every step.
Class: Metabolism > Metabolism of cofactors and vitamins

Biotin (vitamin H or vitamin B7) is the essential cofactor of biotin-dependent carboxylases, such as pyruvate carboxylase and acetyl-CoA carboxylase. Mammals cannot synthesize biotin, while in bacteria, fungi, and plants it is synthesized from pimelate thioester through different pathways. In E. coli and many organisms, pimelate thioester is derived from malonyl-ACP. The pathway starts with the methylation to malonyl-ACP methyl ester, followed by the fatty acid chain elongation cycle to form pimeloyl-ACP methyl ester, which is then demethylated to form pimeloyl-ACP. Pimeloyl-ACP is converted to biotin through the final four steps in the biotin bicyclic ring assembly, which are conserved among biotin-producing organisms. In B. subtilis, biotin is derived from pimeloyl-ACP formed by oxidative cleavage of long-chain acyl-ACPs. Some bacteria synthesize biotin from pimeloyl-CoA derived from pimelate. Biotin is covalently attached to biotin-dependent carboxylase by biotin protein ligase, also known as holocarboxylase synthase in mammals, to form an active holocarboxylase. After degradation of the biotinylated carboxylase into biocytin, it is further degraded by biotinidase to release free biotin, which is recycled in holocarboxylase synthesis. Biotin is catabolized by beta-oxidation of the valeric acid side chain or oxidation of sulfur in the heterocyclic ring.

[Reactions]
Malonyl-[acp] methyl ester => 3-Ketoglutaryl-[acp] methyl ester. Malonyl-[acp] methyl ester + Malonyl-[acyl-carrier protein] <=> 3-Ketoglutaryl-[acp] methyl ester + CO2 + Acyl-carrier protein (R10115, EC 2.3.1.179). Catalysed by 3-oxoacyl-[acyl-carrier-protein] synthase II: OXSM (420656).
Glutaryl-[acp] methyl ester => 3-Ketopimeloyl-[acp] methyl ester. Glutaryl-[acp] methyl ester + Malonyl-[acyl-carrier protein] <=> 3-Ketopimeloyl-[acp] methyl ester + CO2 + Acyl-carrier protein (R10119, EC 2.3.1.179). Catalysed by 3-oxoacyl-[acyl-carrier-protein] synthase II: OXSM.
Biotin => Biotinyl-5'-AMP. ATP + Biotin <=> Diphosphate + Biotinyl-5'-AMP (R01074, EC 6.3.4.10, 6.3.4.11, 6.3.4.15, 6.3.4.9). Catalysed by biotin---protein ligase: HLCS (418516).
Biotinyl-5'-AMP => Holo-[carboxylase]. Biotinyl-5'-AMP + Apo-[carboxylase] <=> AMP + Holo-[carboxylase] (R05145, EC 6.3.4.10, 6.3.4.11, 6.3.4.15, 6.3.4.9). Catalysed by biotin---protein ligase: HLCS.
Biocytin => L-Lysine + Biotin. Biocytin + H2O <=> Biotin + L-Lysine (R01077, EC 3.5.1.12). Catalysed by biotinidase: BTD (420639).
